Phenylacetate degradation in Caballeronia ptereochthonis

Class: Aromatic compound metabolism. Proteins placed by automatic annotation (unreviewed entries).

Member: phenylacetate--CoA ligase (EC 6.2.1.30). Genes: AWB83_01531 (A0A158A9X9), AWB83_06156 (A0A158DZ05)
  2-phenylacetate + ATP + CoA = phenylacetyl-CoA + AMP + diphosphate [RHEA:20956]
